Organism: Medicago truncatula
Source: MapMan bin assignment (PLAZA 5.0)

Subgroup 1 (1):
Medtr5g092700

Activating E1 heterodimer (2):
Medtr4g131690, Medtr4g048220

E2 (1):
Medtr5g019480

Ligase E3 activities (3):
Medtr4g046877, Medtr2g064415, Medtr2g088570

MapMan bin: Protein homeostasis > ubiquitin-proteasome system > ubiquitin-fold protein conjugation > RUB/NEDD8 conjugation (neddylation)
Identifier: 19.2.2.3
Parent bin: Protein homeostasis > ubiquitin-proteasome system > ubiquitin-fold protein conjugation
Child terms with annotated genes: Protein homeostasis > ubiquitin-proteasome system > ubiquitin-fold protein conjugation > RUB/NEDD8 conjugation (neddylation) > ubiquitin-fold protein (RUB) (1); Protein homeostasis > ubiquitin-proteasome system > ubiquitin-fold protein conjugation > RUB/NEDD8 conjugation (neddylation) > RUB activating E1 heterodimer (2); Protein homeostasis > ubiquitin-proteasome system > ubiquitin-fold protein conjugation > RUB/NEDD8 conjugation (neddylation) > RUB conjugation E2 protein (RCE1) (1); Protein homeostasis > ubiquitin-proteasome system > ubiquitin-fold protein conjugation > RUB/NEDD8 conjugation (neddylation) > RUB ligase E3 activities (3)
